Organism: Dulcicalothrix desertica PCC 7102. Proteins placed by automatic annotation (unreviewed entries).

Member: dTDP-4-dehydrorhamnose 3,5-epimerase (EC 5.1.3.13). Genes: rfbC-2 (DSM106972_076630, A0A3S1C4T7), rfbC-1 (DSM106972_091240, A0A3S5K315), rfbC (DSM106972_021350, A0A433VPB3)
  dTDP-4-dehydro-6-deoxy-alpha-D-glucose = dTDP-4-dehydro-beta-L-rhamnose [RHEA:16969]
Other members. Genes: DSM106972_076640 (A0A3S1AGV5), DSM106972_091230 (A0A3S1AM30), DSM106972_055860 (A0A3S1CAE1), DSM106972_017800 (A0A3S1DEW2)

Pathway: dTDP-L-rhamnose biosynthesis (carbohydrate biosynthesis) in Dulcicalothrix desertica PCC 7102.
